Gluconeogenesis in Allobaculum mucilyticum 128

Genome GCF_022701195.1 (Erysipelotrichia); 1 of 6 orthologous groups present.

- PpsA, Phosphoenolpyruvate synthase/pyruvate phosphate dikinase (COG0574; EC 2.7.9.1;EC 2.7.9.2): KWG62_RS12850 (WP_230225697.1, 876 aa)
  pyruvate + phosphate + ATP = phosphoenolpyruvate + AMP + diphosphate + H(+); pyruvate + ATP + H2O = phosphoenolpyruvate + AMP + phosphate + 2 H(+)
Not found in this genome: PckA (COG1866), PckG (COG1274), Fbp (COG0158), FbpC (COG3855), SuhB (COG0483)
